Isopentenyl diphosphate biosynthesis via DXP pathway in Stenotrophomonas ginsengisoli

Class: Isoprenoid biosynthesis. Proteins placed by automatic annotation (unreviewed entries).

Sub-pathway: isopentenyl diphosphate from 1-deoxy-D-xylulose 5-phosphate
Step 1 of 6: 1-deoxy-D-xylulose-5-phosphate reductoisomerase (EC 1.1.1.267). Genes: dxr (ABB30_07715, A0A0R0DF92)
  2-C-methyl-D-erythritol 4-phosphate + NADP(+) = 1-deoxy-D-xylulose 5-phosphate + NADPH + H(+) [RHEA:13717]
Step 2 of 6: 2-C-methyl-D-erythritol 4-phosphate cytidylyltransferase (EC 2.7.7.60). Genes: ispD (ABB30_07090, A0A0R0DFT2)
  2-C-methyl-D-erythritol 4-phosphate + CTP + H(+) = 4-CDP-2-C-methyl-D-erythritol + diphosphate [RHEA:13429]
Step 3 of 6: 4-(cytidine 5'-diphospho)-2-C-methyl-D-erythritol kinase (EC 2.7.1.148). Genes: ispE (ABB30_08220, A0A0R0D505)
  4-CDP-2-C-methyl-D-erythritol + ATP = 4-CDP-2-C-methyl-D-erythritol 2-phosphate + ADP + H(+) [RHEA:18437]
Step 4 of 6: 2-C-methyl-D-erythritol 2,4-cyclodiphosphate synthase (EC 4.6.1.12). Genes: ispF (ABB30_07095, A0A0R0DJ01)
  4-CDP-2-C-methyl-D-erythritol 2-phosphate = 2-C-methyl-D-erythritol 2,4-cyclic diphosphate + CMP [RHEA:23864]
Step 5 of 6: (E)-4-hydroxy-3-methylbut-2-enyl-diphosphate synthase (flavodoxin) (EC 1.17.7.3). Genes: ispG (ABB30_13535, A0A0R0DBP0)
  (2E)-4-hydroxy-3-methylbut-2-enyl diphosphate + oxidized [flavodoxin] + H2O + 2 H(+) = 2-C-methyl-D-erythritol 2,4-cyclic diphosphate + reduced [flavodoxin] [RHEA:43604]
Step 6 of 6: 4-hydroxy-3-methylbut-2-enyl diphosphate reductase (EC 1.17.7.4). Genes: ispH (ABB30_13845, A0A0R0CXP0)
  dimethylallyl diphosphate + 2 oxidized [2Fe-2S]-[ferredoxin] + H2O = (2E)-4-hydroxy-3-methylbut-2-enyl diphosphate + 2 reduced [2Fe-2S]-[ferredoxin] + 2 H(+) [RHEA:24825]
  isopentenyl diphosphate + 2 oxidized [2Fe-2S]-[ferredoxin] + H2O = (2E)-4-hydroxy-3-methylbut-2-enyl diphosphate + 2 reduced [2Fe-2S]-[ferredoxin] + 2 H(+) [RHEA:24488]
